# Bacterial secretion system - Microcystis ichthyoblabe
KEGG pathway micd03070
Organism: Microcystis ichthyoblabe (Prokaryotes > Bacteria > Cyanobacteriota > Microcystis)
Projected from a reference pathway through KEGG orthologs, so not all of it need apply to this organism.
Only part of this genome's gene assignments is listed here.
Class: Environmental Information Processing > Membrane transport

Gram-negative bacteria secrete a wide range of proteins whose functions include biogenesis of organelles, such as pilli and flagella, nutrient acquisition, virulence, and efflux of drugs and other toxins. Six distinct secretion systems have been shown to mediate protein export through the inner and outer membranes of Gram-negative bacteria. These pathways are highly conserved throughout the Gram-negative bacterial species. In Gram-positive bacteria, secreted proteins are commonly translocated across the single membrane by the Sec pathway or the two-arginine (Tat) pathway.

Genes:
* secE (ACQY1Y_02950): preprotein translocase subunit SecE [K03073]
* secF (ACQY1Y_22555): preprotein translocase subunit SecF [K03074]
* secG (ACQY1Y_19780): preprotein translocase subunit SecG [K03075]
* secY (ACQY1Y_06310): preprotein translocase subunit SecY [K03076]
* ffh (ACQY1Y_07995): signal recognition particle subunit SRP54 [K03106; EC 3.6.5.4]
* ftsY (ACQY1Y_01495): fused signal recognition particle receptor [K03110]
* tatC (ACQY1Y_15860): sec-independent protein translocase protein TatC [K03118]
* yidC (ACQY1Y_22460): YidC/Oxa1 family membrane protein insertase [K03217]
* ACQY1Y_00690: peptidase domain-containing ABC transporter [K11004]
